CTP biosynthesis via de novo pathway in Persicirhabdus sediminis

Class: Pyrimidine metabolism. Proteins placed by automatic annotation (unreviewed entries).

Sub-pathway: UDP from UMP (UMPK route)
Step 1 of 1: UMP kinase (EC 2.7.4.22). Genes: pyrH (JIN82_04515, A0A8J7MC84)
  UMP + ATP = UDP + ADP [RHEA:24400]

Sub-pathway: CTP from UDP
Step 2 of 2: CTP synthase (glutamine hydrolyzing) (EC 6.3.4.2). Genes: pyrG (JIN82_05655, A0A8J7SLT8)
  UTP + L-glutamine + ATP + H2O = CTP + L-glutamate + ADP + phosphate + 2 H(+) [RHEA:26426]
  UTP + NH4(+) + ATP = CTP + ADP + phosphate + 2 H(+) [RHEA:16597]
  L-glutamine + H2O = L-glutamate + NH4(+) [RHEA:15889]
